# Inositol phosphate metabolism - Algimonas porphyrae
KEGG pathway apop00562
Organism: Algimonas porphyrae (Prokaryotes > Bacteria > Alphaproteobacteria > Algimonas)
Genes are placed on KEGG's reference pathway by orthology. The organism may not use every step.
Only part of this genome's gene assignments is listed here.
Class: Metabolism > Carbohydrate metabolism

Reactions:
- Glycerone phosphate => D-Glyceraldehyde 3-phosphate. D-Glyceraldehyde 3-phosphate <=> Glycerone phosphate (R01015, EC 5.3.1.1). Catalysed by triosephosphate isomerase (TIM): tpiA (AB6B39_08970).
